MapMan bin: RNA processing > pre-mRNA splicing > spliceosome assembly and disassembly > Intron-Lariat Spliceosome (ILS) complex > helicase component Prp43
Species: Petunia axillaris
Database: MapMan bin assignment (PLAZA 5.0)
Identifier: 16.2.7.3.3
Parent bin: RNA processing > pre-mRNA splicing > spliceosome assembly and disassembly > Intron-Lariat Spliceosome (ILS) complex

Genes assigned to this bin (1):
- Peaxi162Scf00770g00115
